Pathway: Glycine, serine and threonine metabolism - Lactobacillus delbrueckii subsp. bulgaricus ND02
KEGG pathway lde00260
Organism: Lactobacillus delbrueckii subsp. bulgaricus ND02 (Prokaryotes > Bacteria > Bacilli > Lactobacillus)
Genes are placed on KEGG's reference pathway by orthology. The organism may not use every step.
Class: Metabolism > Amino acid metabolism

## Threonine biosynthesis, aspartate => homoserine => threonine (module M00018, complete in this genome)
1) L-Aspartate => 4-Phospho-L-aspartate. ATP + L-Aspartate <=> ADP + 4-Phospho-L-aspartate (R00480, EC 2.7.2.4). Catalysed by aspartate kinase: LDBND_1033.
2) 4-Phospho-L-aspartate => L-Aspartate 4-semialdehyde. L-Aspartate 4-semialdehyde + Orthophosphate + NADP+ <=> 4-Phospho-L-aspartate + NADPH + H+ (R02291, EC 1.2.1.11). Catalysed by aspartate-semialdehyde dehydrogenase: LDBND_1291.
3) L-Aspartate 4-semialdehyde <=> L-Homoserine. L-Homoserine + NAD+ <=> L-Aspartate 4-semialdehyde + NADH + H+ (R01773, EC 1.1.1.3). Catalysed by homoserine dehydrogenase: LDBND_1293. Alternatively: L-Homoserine + NADP+ <=> L-Aspartate 4-semialdehyde + NADPH + H+ (R01775, EC 1.1.1.3). Catalysed by homoserine dehydrogenase: LDBND_1293.
4) L-Homoserine => O-Phospho-L-homoserine. ATP + L-Homoserine <=> ADP + O-Phospho-L-homoserine (R01771, EC 2.7.1.39). Catalysed by homoserine kinase: LDBND_1655.
5) O-Phospho-L-homoserine => L-Threonine. O-Phospho-L-homoserine + H2O <=> L-Threonine + Orthophosphate (R01466, EC 4.2.3.1). Catalysed by threonine synthase: LDBND_1656.

## Serine biosynthesis, glycerate-3P => serine (module M00020, partly present)
1) 3-Phospho-D-glycerate <=> 3-Phosphonooxypyruvate. 3-Phospho-D-glycerate + NAD+ <=> 3-Phosphonooxypyruvate + NADH + H+ (R01513, EC 1.1.1.95). Catalysed by D-3-phosphoglycerate dehydrogenase / 2-oxoglutarate reductase: LDBND_0927.
2) 3-Phosphonooxypyruvate <=> O-Phospho-L-serine. O-Phospho-L-serine + 2-Oxoglutarate <=> 3-Phosphonooxypyruvate + L-Glutamate (R04173, EC 2.6.1.52). Catalysed by phosphoserine aminotransferase: LDBND_0928.
3) O-Phospho-L-serine => L-Serine. Reaction R00582. No gene is listed for this step.

## Further reactions
* D-Glycerate => 2-Phospho-D-glycerate. D-Glycerate + ATP <=> 2-Phospho-D-glycerate + ADP (R08572, EC 2.7.1.165). Catalysed by glycerate 2-kinase: LDBND_0949.
* 2-Phospho-D-glycerate <=> 3-Phospho-D-glycerate (R01518, EC 5.4.2.11). Catalysed by 2,3-bisphosphoglycerate-dependent phosphoglycerate mutase: LDBND_0220, LDBND_1619.

## Modules complete in this genome
* Threonine biosynthesis, aspartate => homoserine => threonine (M00018)
